# Proteoglycans in cancer - Myotis yumanensis (Yuma myotis)
KEGG pathway myum05205
Organism: Myotis yumanensis (Yuma myotis) (Eukaryotes > Animals > Mammals > Chiroptera)
Genes are placed on KEGG's reference pathway by orthology. The organism may not use every step.
Class: Human Diseases > Cancer: overview

Interactions and regulation (reference wiring, genes placed by orthology)
* HPSE/HPSE2 changes state to SDC1.
* SDC1 indirectly activates MAPK1/MAPK3 by phosphorylation.
* MAPK1/MAPK3 indirectly induces expression of PLAU and PLAUR.
* ERBB2 activates GRB2.
* ERBB2 binds CD44.
* CD44 activates VAV3/VAV1/VAV2.
* CD44 binds Hyaluronic acid.
* VAV3/VAV1/VAV2 activates RAC1.
* GRB2 indirectly activates HRAS group (HRAS, KRAS, NRAS, RRAS, RRAS2, MRAS).
* HRAS group activates BRAF/RAF1.
* BRAF/RAF1 activates MAP2K1/MAP2K2 by phosphorylation.
* MAP2K1/MAP2K2 activates MAPK1/MAPK3 by phosphorylation.
* SRC activates HCLS1/CTTN by phosphorylation.
* COL1A1/COL1A2 activates ITGA2/ITGB1.
* VTN activates ITGAV/ITGB3.
* VTN binds Heparan sulfate.
* Heparan sulfate binds ITGA2/ITGB1.
* SDC1 activates ITGAV/ITGB3.
* CD44 binds CDC42 and IQGAP1.
* IQGAP1 activates MAPK1/MAPK3.
* MAPK1/MAPK3 phosphorylates ESR1.
* ESR1 induces expression of CCND1.
* CDC42 activates PAK1.
* PAK1 binds TIAM1.
* TIAM1 activates RAC1.
* RAC1 acts indirectly on PAK1.
* The complex of CDC42 + IQGAP1 binds ACTG1/ACTB.
* FN1 binds Heparan sulfate.
* FN1 activates ITGAV/ITGB5.
* Binding domain for HGF in heparin/heparan sulfate binds HGF.
* HGF activates MET.
* MET activates GAB1 and GRB2.
* BRAF/RAF1 indirectly activates MAPK1/MAPK3 by phosphorylation.
* GAB1 activates PIK3CD group (PIK3CD, PIK3CA, PIK3CB, PIK3R3, PIK3R1, PIK3R2).
* PIK3CD group indirectly activates AKT2/AKT3/AKT1 by phosphorylation.
* CD44 activates TIAM1, ARHGEF1 and ARHGEF12.
* ARHGEF12 activates RHOA/139017424 [RHOA].
* RHOA/139017424 [RHOA] activates PLCE1.
* PLCE1 acts indirectly on ITPR1/ITPR2/ITPR3.
* ITPR1/ITPR2/ITPR3 indirectly activates CAMK2A group (CAMK2A, CAMK2D, CAMK2B, CAMK2G).
* ARHGEF1 binds RHOA/139017424 [RHOA].
* RHOA/139017424 [RHOA] binds ROCK1/ROCK2.
* ROCK1/ROCK2 acts indirectly on ANK1/ANK2/ANK3.
* ROCK1/ROCK2 activates GAB1, SLC9A1 and PPP1CC group (PPP1CC, PPP1CA, PPP1CB, PPP1R12A, PPP1R12B, 138998827 [PPP1C]) by phosphorylation.
* ANK1/ANK2/ANK3 binds TIAM1.
* FN1 activates ITGA5/ITGB1.
* SDC1 activates WNT1.
* WNT1 activates FZD2 group (FZD2, FZD3, FZD4, FZD5, FZD8, FZD6, FZD7, FZD1, FZD10, FZD9).
* FZD2 group indirectly activates CTNNB1.
* EZR activates ACTG1/ACTB.
* CD44 binds ANK1/ANK2/ANK3.
* ANK1/ANK2/ANK3 activates ITPR1/ITPR2/ITPR3.
* CD44 binds NANOG and TWIST2/TWIST1.
* NANOG binds the complex of DDX5/139021900 [DDX5] + DROSHA and STAT3.
* RDX activates ACTG1/ACTB.
* FN1 binds Binding domain for FGF2 in heparin/heparan sulfate.
* FN1 activates SDC4.
* Binding domain for FGF2 in heparin/heparan sulfate binds FGF2.
* FGF2 activates FGFR1.
* FGFR1 activates FRS2 and PLCG1/PLCG2.
* PLCG1/PLCG2 indirectly activates PRKCA/PRKCB/PRKCG.
* FRS2 indirectly activates the complex of GRB2 + PTPN11.
* The complex of GRB2 + PTPN11 activates SOS2/SOS1.
* SOS2/SOS1 activates HRAS group.
* HRAS group indirectly activates MAPK1/MAPK3 by phosphorylation.
* ITGA5/ITGB1 activates SRC.
* SRC activates PTK2.
* SDC4 activates PRKCA, PXN and PTK2.
* The complex of EGFR + CAV1/CAV2/CAV3 acts indirectly on CD63.
* Binding domain for FGF2 in heparin/heparan sulfate binds HBEGF.
* FGFR1 indirectly activates MAPK1/MAPK3 by phosphorylation.
* HBEGF activates EGFR.
* EGFR indirectly activates MAPK1/MAPK3 by phosphorylation.
* GPC1 activates HBEGF and FGF2.
* DCN binds IGF1, EGFR, the complex of TLR2 + TLR4, ERBB2/ERBB3/ERBB4 and MET.
* DCN inhibits TGFB1.
* IGF1 binds IGF1R.
* IGF1R activates PIK3CD group by phosphorylation.
* PIK3CD group indirectly activates PDPK1.
* AKT2/AKT3/AKT1 indirectly activates MTOR.
* MTOR activates RPS6KB1/RPS6KB2 by phosphorylation.
* RPS6KB1/RPS6KB2 activates the complex of EIF4B + RPS6/139001827 [RP-S6e].
* PDPK1 indirectly activates RPS6KB1/RPS6KB2.
* EGFR indirectly activates CASP3 and MAPK1/MAPK3.
* MAPK1/MAPK3 indirectly induces expression of CDKN1A.
* ERBB2/ERBB3/ERBB4 indirectly inhibits CTNNB1, MYC and HIF1A.
* MYC induces expression of TFAP4.
* TFAP4 inhibits CDKN1A.
* CTNNB1 induces expression of VEGFA.
* HIF1A induces expression of VEGFA.
* The complex of TLR2 + TLR4 indirectly induces expression of PDCD4, TNF and IL12B.
* MET binds CBL.
* CBL indirectly inhibits MYC, CTNNB1 and HIF1A.
* CBL indirectly induces expression of TIMP3 and THBS1.
* THBS1 inhibits MMP2.
* MMP2 inhibits VEGFA.
* VEGFA inhibits KDR.
* TIMP3 inhibits MMP2.
* IGF2 activates IGF1R.
* IGF1R indirectly activates MAPK1/MAPK3 by phosphorylation.
* Heparan sulfate binds WNT1 group (WNT1, WNT2B, WNT2, WNT3, WNT3A, WNT4, WNT5A, WNT5B, WNT6, WNT7A, WNT7B, WNT8A, WNT8B, WNT9B, WNT9A, WNT10B, WNT10A, WNT11, WNT16).
* WNT1 group activates FZD2 group.
* SHH/IHH binds Heparan sulfate.
* SHH/IHH dissociates from PTCH1.
* PTCH1 binds SMO.
* LUM activates FASLG.
* LUM inhibits MDM2 and TGFB2.
* FASLG activates FAS.
* TGFB2 indirectly activates SMAD2 by phosphorylation.
* MDM2 inhibits TP53.
* HSPG2 activates ITGA2/ITGB1 and VEGFA.
* HSPG2 changes state to HSPG2.
* ITGA2/ITGB1 activates PTPN6 and PRKACB/PRKACA.
* PTPN6 inhibits KDR by dephosphorylation.
* PRKACB/PRKACA activates PTK2 by phosphorylation.
* PTK2 activates MAPK11 group (MAPK11, MAPK12, MAPK13, MAPK14).
* MAPK11 group activates HSPB2 by phosphorylation.
* VEGFA activates KDR.
* Heparan sulfate binds VEGFA.

Genes
* WNT2B (138996283): (RefSeq) protein Wnt-2b isoform X1 [K00182]
* WNT2 (139016130): (RefSeq) protein Wnt-2 [K00182]
* WNT3 (138993701): (RefSeq) proto-oncogene Wnt-3 [K00312]
* WNT3A (139011263): (RefSeq) protein Wnt-3a [K00312]
* WNT4 (139002969): (RefSeq) protein Wnt-4 isoform X1 [K00408]
* WNT5A (138992222): (RefSeq) protein Wnt-5a isoform X1 [K00444]
* WNT5B (139005244): (RefSeq) protein Wnt-5b [K00444]
* WNT6 (139015021): (RefSeq) protein Wnt-6 [K00445]
* WNT7A (139002517): (RefSeq) protein Wnt-7a [K00572]
* WNT7B (139007659): (RefSeq) protein Wnt-7b isoform X1 [K00572]
* WNT8A (139011657): (RefSeq) protein Wnt-8a [K00714]
* WNT8B (139021812): (RefSeq) protein Wnt-8b [K00714]
* PIK3CD (139002846): (RefSeq) phosphatidylinositol 4,5-bisphosphate 3-kinase catalytic subunit delta isoform isoform X1 [K00922; EC 2.7.1.153]
* PIK3CA (139004081): (RefSeq) phosphatidylinositol 4,5-bisphosphate 3-kinase catalytic subunit alpha isoform [K00922; EC 2.7.1.153]
* PIK3CB (139022390): (RefSeq) phosphatidylinositol 4,5-bisphosphate 3-kinase catalytic subunit beta isoform isoform X1 [K00922; EC 2.7.1.153]
* WNT9B (138995009): (RefSeq) protein Wnt-9b [K01064]
* WNT9A (139011262): (RefSeq) protein Wnt-9a [K01064]
* PLCG1 (139014149): (RefSeq) 1-phosphatidylinositol 4,5-bisphosphate phosphodiesterase gamma-1 isoform X1 [K01116; EC 3.1.4.11]
* PLAU (139022033): (RefSeq) urokinase-type plasminogen activator [K01348; EC 3.4.21.73]
* WNT10B (139005557): (RefSeq) protein Wnt-10b [K01357]
* WNT10A (139015551): (RefSeq) protein Wnt-10a [K01357]
* WNT11 (139018213): (RefSeq) protein Wnt-11 [K01384]
* MMP2 (138996935): matrix metalloproteinase-2 (gelatinase A) [K01398; EC 3.4.24.24]
* WNT16 (139016796): (RefSeq) protein Wnt-16 [K01558]
* CTNNB1 (138992675): catenin beta 1 [K02105]
* CASP3 (139005903): caspase 3 [K02187; EC 3.4.22.56]
* FZD2 (138995157): frizzled 2 [K02235]
* FZD3 (139010714): frizzled 3 [K02329]
* FZD4 (139017416): frizzled 4 [K02354]
* FZD5 (139014967): frizzled 5/8 [K02375]
* FZD8 (139020098): frizzled 5/8 [K02375]
* FZD6 (138992880): frizzled 6 [K02376]
* FZD7 (139014927): frizzled 1/7 [K02432]
* FZD1 (139016333): frizzled 1/7 [K02432]
* PIK3R3 (139003233): (RefSeq) phosphatidylinositol 3-kinase regulatory subunit gamma [K02649]
* PIK3R1 (139008634): (RefSeq) phosphatidylinositol 3-kinase regulatory subunit alpha isoform X1 [K02649]
* PIK3R2 (139011132): (RefSeq) phosphatidylinositol 3-kinase regulatory subunit beta [K02649]
* PRKCA (138993756): (RefSeq) protein kinase C alpha type isoform X1 [K02677; EC 2.7.11.13]
* HRAS (139018599): (RefSeq) GTPase HRas isoform X1 [K02833]
* FZD10 (138997762): frizzled 9/10 [K02842]
* FZD9 (139008217): frizzled 9/10 [K02842]
* 139001827: small subunit ribosomal protein S6e [K02991]
* RPS6 (139021276): small subunit ribosomal protein S6e [K02991]
* SOS2 (139013792): son of sevenless [K03099]
* SOS1 (139019838): son of sevenless [K03099]
* TNF (139013297): tumor necrosis factor isoform X1 [K03156]
* WNT1 (139005556): (RefSeq) proto-oncogene Wnt-1 [K03209]
* EIF4B (139007100): translation initiation factor 4B [K03258]
* DROSHA (139008567): ribonuclease III [K03685; EC 3.1.26.3]
* PLAUR (138999415): plasminogen activator, urokinase receptor [K03985]
* PRKACB (139003501): protein kinase A [K04345; EC 2.7.11.11]
* PRKACA (139011016): protein kinase A [K04345; EC 2.7.11.11]
* EGFR (139016584): epidermal growth factor receptor [K04361; EC 2.7.10.1]
* FGFR1 (139006002): (RefSeq) fibroblast growth factor receptor 1 isoform X1 [K04362; EC 2.7.10.1]
* GRB2 (138994590): (RefSeq) growth factor receptor-bound protein 2 isoform X1 [K04364]
* BRAF (139016258): B-Raf proto-oncogene serine/threonine-protein kinase [K04365; EC 2.7.11.1]
* RAF1 (139022440): RAF proto-oncogene serine/threonine-protein kinase [K04366; EC 2.7.11.1]
* MAP2K1 (139013923): mitogen-activated protein kinase kinase 1 [K04368; EC 2.7.12.2]
* MAP2K2 (139010841): mitogen-activated protein kinase kinase 2 [K04369; EC 2.7.12.2]
* MAPK1 (138997965): mitogen-activated protein kinase 1/3 [K04371; EC 2.7.11.24]
* MAPK3 (139009286): mitogen-activated protein kinase 1/3 [K04371; EC 2.7.11.24]
* MYC (138993188): Myc proto-oncogene protein [K04377]
* FASLG (138995618): tumor necrosis factor ligand superfamily member 6 [K04389]
* FAS (139021905): tumor necrosis factor receptor superfamily member 6 [K04390]
* RAC1 (139010182): (RefSeq) ras-related C3 botulinum toxin substrate 1 isoform X1 [K04392]
* CDC42 (139002967): (RefSeq) cell division control protein 42 homolog isoform X1 [K04393]
* PAK1 (139017363): (RefSeq) serine\/threonine-protein kinase PAK 1 [K04409; EC 2.7.11.1]
* MAPK11 (139005829): p38 MAP kinase [K04441; EC 2.7.11.24]
* MAPK12 (139007681): p38 MAP kinase [K04441; EC 2.7.11.24]
* MAPK13 (139012572): p38 MAP kinase [K04441; EC 2.7.11.24]
* MAPK14 (139012574): p38 MAP kinase [K04441; EC 2.7.11.24]
* TP53 (138994016): tumor protein p53 [K04451]
* AKT2 (138997067): RAC serine/threonine-protein kinase [K04456; EC 2.7.11.1]
* AKT3 (138999269): RAC serine/threonine-protein kinase [K04456; EC 2.7.11.1]
* AKT1 (139008629): RAC serine/threonine-protein kinase [K04456; EC 2.7.11.1]
* SMAD2 (139014196): mothers against decapentaplegic homolog 2 [K04500]
* CCND1 (139018840): G1/S-specific cyclin-D1 [K04503]
* RHOA (138992454): (RefSeq) transforming protein RhoA [K04513]
* 139017424: transforming protein RhoA-like isoform X1 [K04513]
* ROCK1 (139013980): Rho-associated protein kinase 1 [K04514; EC 2.7.11.39]
* CAMK2A (139010323): calcium/calmodulin-dependent protein kinase (CaM kinase) II [K04515; EC 2.7.11.17]
* CAMK2D (139011314): calcium/calmodulin-dependent protein kinase (CaM kinase) II [K04515; EC 2.7.11.17]
* CAMK2B (139016612): calcium/calmodulin-dependent protein kinase (CaM kinase) II [K04515; EC 2.7.11.17]
* CAMK2G (139022031): calcium/calmodulin-dependent protein kinase (CaM kinase) II [K04515; EC 2.7.11.17]
* DCN (139006852): decorin [K04660]
* RPS6KB1 (138994707): ribosomal protein S6 kinase beta [K04688; EC 2.7.11.1]
* RPS6KB2 (139018814): ribosomal protein S6 kinase beta [K04688; EC 2.7.11.1]
* STAT3 (138994394): signal transducer and activator of transcription 3 [K04692]
* CBL (139017592): (RefSeq) E3 ubiquitin-protein ligase CBL isoform X1 [K04707; EC 2.3.2.27]
* ITPR1 (138992530): inositol 1,4,5-triphosphate receptor type 1 [K04958]
* ITPR2 (139007261): inositol 1,4,5-triphosphate receptor type 2 [K04959]
* ITPR3 (139012611): inositol 1,4,5-triphosphate receptor type 3 [K04960]
* ERBB2 (138994326): receptor tyrosine-protein kinase erbB-2 [K05083; EC 2.7.10.1]
* ERBB3 (139007045): receptor tyrosine-protein kinase erbB-3 [K05084; EC 2.7.10.1]
* ERBB4 (139014984): receptor tyrosine-protein kinase erbB-4 [K05085; EC 2.7.10.1]
* IGF1R (138998477): insulin-like growth factor 1 receptor [K05087; EC 2.7.10.1]
* KDR (138995783): kinase insert domain protein receptor [K05098; EC 2.7.10.1]
* MET (139016126): proto-oncogene tyrosine-protein kinase Met [K05099; EC 2.7.10.1]
* IL12B (139011594): (RefSeq) interleukin-12 subunit beta [K05425]
* VEGFA (139012479): (RefSeq) vascular endothelial growth factor A, long form [K05448]
* IGF1 (139007459): insulin-like growth factor 1 [K05459]
* HGF (139016932): (RefSeq) hepatocyte growth factor isoform X1 [K05460]
* ACTG1 (138995123): actin beta/gamma 1 [K05692]
* ACTB (139010167): actin beta/gamma 1 [K05692]
* PTPN6 (139007381): tyrosine-protein phosphatase non-receptor type 6 [K05697; EC 3.1.3.48]
* SRC (139013872): (RefSeq) proto-oncogene tyrosine-protein kinase Src isoform X1 [K05704; EC 2.7.10.2]
* FN1 (139014989): (RefSeq) fibronectin isoform X1 [K05717]
* ITGB1 (139019888): (RefSeq) integrin beta-1 [K05719]
* PTK2 (138993289): focal adhesion kinase 1 [K05725; EC 2.7.10.2]
* VAV3 (138996065): guanine nucleotide exchange factor VAV [K05730]
* VAV1 (139010907): guanine nucleotide exchange factor VAV [K05730]
* VAV2 (139020642): guanine nucleotide exchange factor VAV [K05730]
* TIAM1 (139004339): T-lymphoma invasion and metastasis-inducing protein 1 [K05731]
* SLC9A1 (139003055): solute carrier family 9 (sodium/hydrogen exchanger), member 1 [K05742]
* PXN (138997917): paxillin [K05760]
* RDX (139017481): radixin [K05762]
* PLCG2 (138997369): (RefSeq) 1-phosphatidylinositol 4,5-bisphosphate phosphodiesterase gamma-2 [K05859; EC 3.1.4.11]
* PLCE1 (139021875): (RefSeq) 1-phosphatidylinositol 4,5-bisphosphate phosphodiesterase epsilon-1 isoform X1 [K05860; EC 3.1.4.11]
* HCLS1 (139003886): (RefSeq) hematopoietic lineage cell-specific protein [K06106]
* CTTN (139018582): (RefSeq) src substrate cortactin isoform X1 [K06106]
* PTCH1 (138998889): patched 1 [K06225]
* SMO (139016187): smoothened [K06226]
* COL1A1 (138993971): (RefSeq) collagen alpha-1(I) chain [K06236]
* COL1A2 (139016354): (RefSeq) collagen alpha-2(I) chain [K06236]
* VTN (138994338): (RefSeq) vitronectin [K06251]
* HSPG2 (139002965): basement membrane-specific heparan sulfate proteoglycan core protein [K06255]
* CD44 (139018864): CD44 antigen isoform X1 [K06256]
* SDC1 (139019717): (RefSeq) syndecan-1 isoform X1 [K06257]
* PPP1CC (138997569): serine/threonine-protein phosphatase PP1 catalytic subunit [K06269; EC 3.1.3.16]
* 138998827: serine/threonine-protein phosphatase PP1 catalytic subunit [K06269; EC 3.1.3.16]
* PPP1CA (139018810): serine/threonine-protein phosphatase PP1 catalytic subunit [K06269; EC 3.1.3.16]
* PPP1CB (139019788): serine/threonine-protein phosphatase PP1 catalytic subunit [K06269; EC 3.1.3.16]
* PPP1R12A (139006877): protein phosphatase 1 regulatory subunit 12A [K06270]
* PDPK1 (139009153): (RefSeq) 3-phosphoinositide-dependent protein kinase 1 isoform X1 [K06276; EC 2.7.11.1]
* CAV1 (139016125): (RefSeq) caveolin-1 isoform X1 [K06278]
* ITGA2 (139008478): integrin alpha-2 [K06481]
* ITGA5 (139007066): integrin alpha-5 [K06484]
* ITGAV (139014844): (RefSeq) integrin alpha-V [K06487]
* ITGB3 (138994073): integrin beta-3 isoform X1 [K06493]
* CD63 (139007058): CD63 antigen [K06497]
* ITGB5 (139003922): (RefSeq) integrin beta-5 [K06588]
* CDKN1A (139012562): cyclin-dependent kinase inhibitor 1A [K06625]
* MDM2 (139006927): (RefSeq) E3 ubiquitin-protein ligase Mdm2 [K06643; EC 2.3.2.27]
* MTOR (139002866): (RefSeq) serine\/threonine-protein kinase mTOR isoform X1 [K07203; EC 2.7.11.1]
* PTPN11 (138997895): tyrosine-protein phosphatase non-receptor type 11 [K07293; EC 3.1.3.48]
* ARHGEF12 (139017601): (RefSeq) rho guanine nucleotide exchange factor 12 isoform X1 [K07532]
* KRAS (139007267): (RefSeq) GTPase KRas isoform X1 [K07827]
* NRAS (138995405): (RefSeq) GTPase NRas [K07828]
* RRAS (138999862): Ras-related protein R-Ras [K07829]
* RRAS2 (139019063): Ras-related protein R-Ras2 [K07830]
* MRAS (139022386): Ras-related protein M-Ras [K07831]
* HPSE (138994004): (RefSeq) heparanase isoform X1 [K07964; EC 3.2.1.166]
* HPSE2 (139021833): (RefSeq) inactive heparanase-2 [K07965; EC 3.2.1.-]
* EZR (139012057): ezrin [K08007]
* GPC1 (139015155): glypican 1 [K08107]
* LUM (139005307): lumican [K08122]
* HIF1A (139012643): hypoxia-inducible factor 1 alpha [K08268]
* HBEGF (139010419): (RefSeq) proheparin-binding EGF-like growth factor isoform X1 [K08523]
* ESR1 (139012080): estrogen receptor alpha [K08550]
* TWIST2 (139015609): twist [K09069]
* TWIST1 (139016975): twist [K09069]
* TFAP4 (139009103): transcription factor AP-4 [K09108]
* ANK2 (139011311): ankyrin-2 [K09255]
* ANK3 (139021939): ankyrin-3 [K09259]
* HOXD10 (139015639): homrobox protein Hox-D10 [K09295]
* HSPB2 (139017523): heat shock protein beta-2 [K09543]
* GAB1 (139010594): GRB2-associated-binding protein 1 [K09593]
* TLR2 (139010633): (RefSeq) toll-like receptor 2 isoform X1 [K10159]
* TLR4 (139020814): (RefSeq) toll-like receptor 4 [K10160]
* NANOG (139006506): homeobox protein Nanog [K10164]
* ANK1 (139006018): ankyrin-1 [K10380]
* SHH (139016047): (RefSeq) sonic hedgehog protein [K11988]
* IHH (139015025): indian hedgehog [K11989]
* PPP1R12B (138999305): protein phosphatase 1 regulatory subunit 12B [K12329]
* ARHGEF1 (138996653): (RefSeq) rho guanine nucleotide exchange factor 1 isoform X1 [K12330]
* FRS2 (139006918): fibroblast growth factor receptor substrate 2 [K12461]
* DDX5 (138994232): ATP-dependent RNA helicase DDX5/DBP2 [K12823; EC 5.6.2.7]
* 139021900: ATP-dependent RNA helicase DDX5/DBP2 [K12823; EC 5.6.2.7]
* CAV2 (139016124): (RefSeq) caveolin-2 isoform X1 [K12958]
* CAV3 (138992678): (RefSeq) caveolin-3 [K12959]
* TGFB1 (138997390): (RefSeq) transforming growth factor beta-1 proprotein [K13375]
* TGFB2 (138999262): (RefSeq) transforming growth factor beta-2 proprotein [K13376]
* IGF2 (139018547): (RefSeq) insulin-like growth factor 2 [K13769]
* SDC4 (139014113): syndecan 4 [K16338]
* IQGAP1 (138998416): Ras GTPase-activating-like protein IQGAP1 [K16848]
* THBS1 (139017170): (RefSeq) thrombospondin-1 [K16857]
* PDCD4 (139021738): programmed cell death protein 4 [K16865]
* TIMP3 (139007502): metalloproteinase inhibitor 3 [K16866]
* ROCK2 (139019695): Rho-associated protein kinase 2 [K17388; EC 2.7.11.39]
* FGF2 (139010558): (RefSeq) fibroblast growth factor 2 [K18497]
* PRKCB (139009377): classical protein kinase C beta type [K19662; EC 2.7.11.13]
* PRKCG (138999683): classical protein kinase C gamma type [K19663; EC 2.7.11.13]
